Alternate Carbon Metabolism in Desulfotomaculum thermocisternum DSM 10259
Subsystem of EMBL GEMs Desulfotomaculum thermocisternum DSM 10259, a genome-scale metabolic model of Desulfotomaculum thermocisternum DSM 10259. It holds 60 reactions and 58 genes.
The model file names no subsystems; reactions are grouped by the subsystem or pathway that their identifiers have in BiGG, VMH, KEGG or MetaCyc, so a group may be only a fragment of its pathway.

reaction | equation | compartment | EC | gene rule | PMID
12PPDt: S-Propane-1,2-diol facilitated transport | (S)-Propane-1,2-diol [extracellular space] <=> (S)-Propane-1,2-diol [cytosol] | several | - | - | -
LCARS: Lacaldehyde reductase (S-propane-1,2-diol forming) | H+ + L-Lactaldehyde + NADH <=> (S)-Propane-1,2-diol + NAD+ | cytosol | 1.1.1.77 | WP_027357624.1 | -
PPDD: Propanediol dehydratase | (S)-Propane-1,2-diol => H2O + Propanal | cytosol | 4.2.1.28 | WP_027356250.1 and WP_027356251.1 and WP_027356252.1 | -
PPAAFDOR: Propanal:ferredoxin oxidoreductase | H2O + Propanal + Ferredoxin (oxidized form 4:2) => 3 H+ + Propionate (n-C3:0) + Ferredoxin (reduced form 4:2) | cytosol | - | WP_027356621.1 | -
BUTAFDOR: Butyraldehyde:ferredoxin oxidoreductase | Butanal + H2O + Ferredoxin (oxidized form 4:2) <=> Butyrate (n-C4:0) + 3 H+ + Ferredoxin (reduced form 4:2) | cytosol | - | WP_027356621.1 | -
POR3b: Pyruvate synthase | 2-Oxobutanoate + CoA + Ferredoxin (oxidized form 4:2) <=> CO2 + H+ + Propanoyl-CoA + Ferredoxin (reduced form 4:2) | cytosol | - | WP_027356025.1 and WP_027356027.1 and WP_027356028.1 and WP_034634494.1 | -
VOR1b: 4-methyl-2-oxopentaoate dehydrogenase (ferredoxin) | 4-Methyl-2-oxopentanoate + CoA + Ferredoxin (oxidized form 4:2) <=> CO2 + H+ + Isovaleryl-CoA + Ferredoxin (reduced form 4:2) | cytosol | - | WP_027356025.1 and WP_027356027.1 and WP_027356028.1 and WP_034634494.1 | -
VOR2b: 3-methyl-2-oxobutanoate dehydrogenase (ferredoxin) | 3-Methyl-2-oxobutanoate + CoA + Ferredoxin (oxidized form 4:2) <=> CO2 + H+ + Isobutyryl-CoA + Ferredoxin (reduced form 4:2) | cytosol | - | WP_027356025.1 and WP_027356027.1 and WP_027356028.1 and WP_034634494.1 | -
VOR3b: 3-methyl-2-oxopentanoate dehydrogenase (ferredoxin) | (S)-3-Methyl-2-oxopentanoate + CoA + Ferredoxin (oxidized form 4:2) <=> CO2 + H+ + 2-Methylbutanoyl-CoA + Ferredoxin (reduced form 4:2) | cytosol | - | WP_027356025.1 and WP_027356027.1 and WP_027356028.1 and WP_034634494.1 | -
ACCOAL: Acetate-CoA ligase (ADP-forming) | ATP + CoA + Propionate (n-C3:0) => ADP + Phosphate + Propanoyl-CoA | cytosol | 6.2.1.13 | WP_034634244.1 | -
5DGLCNR: 5-dehydro-D-gluconate reductase | 5-Dehydro-D-gluconate + H+ + NADPH <=> D-Gluconate + NADP+ | cytosol | 1.1.1.69 | WP_027355770.1 | -
ALCD1: Alcohol dehydrogenase (methanol) | Methanol + NAD+ <=> Formaldehyde + H+ + NADH | cytosol | 1.1.1.244 | WP_034634740.1 | -
ALCD19: Alcohol dehydrogenase (glycerol) | D-Glyceraldehyde + H+ + NADH <=> Glycerol + NAD+ | cytosol | 1.1.1.72 | WP_027356622.1 | -
GLYCDx: Glycerol dehydrogenase | Glycerol + NAD+ => Dihydroxyacetone + H+ + NADH | cytosol | 1.1.1.6 | WP_027356263.1 or WP_027357144.1 or WP_034634606.1 | -
ALCD4: Alcohol dehydrogenase (butanol) | NAD+ + Butanol <=> Butanal + H+ + NADH | cytosol | 1.1.1, 1.1.1.- | WP_027356622.1 or WP_034634740.1 or WP_034634781.1 | -
AMANK: N-acetyl-D-mannosamine kinase | N-Acetyl-D-mannosamine + ATP => N-Acetyl-D-mannosamine 6-phosphate + ADP + H+ | cytosol | 2.7.1.60 | - | -
AMANAPEr: N-acetylmannosamine 6-phosphate epimerase | N-Acetyl-D-mannosamine 6-phosphate <=> N-Acetyl-D-glucosamine 6-phosphate | cytosol | 5.1.3.9 | - | -
AGDC: N-acetylglucosamine-6-phosphate deacetylase | N-Acetyl-D-glucosamine 6-phosphate + H2O => Acetate + D-Glucosamine 6-phosphate | cytosol | 3.5.1.25 | WP_027357300.1 | -
ARABDI: L-fucose isomerase | D Arabinose <=> D-Ribulose | cytosol | 5.3.1.3 | WP_034634701.1 | -
ARAI: L-arabinose isomerase | L-Arabinose <=> L-Ribulose | cytosol | 5.3.1.4 | - | -
RBK_L1: L-ribulokinase (L-ribulose) | ATP + L-Ribulose => ADP + H+ + L-Ribulose 5-phosphate | cytosol | 2.7.1.16 | - | -
RBP4E: L-ribulose-phosphate 4-epimerase | L-Ribulose 5-phosphate <=> D-Xylulose 5-phosphate | cytosol | 5.1.3.4 | WP_027356527.1 | -
CDGUNPD: 3,5-cyclic-nucleotide phosphodiesterase | H2O + Cyclic diguanosine monophosphate => H+ + 5-Phosphoguanylyl(3->5)guanosine | cytosol | - | WP_027355721.1 or WP_027356368.1 or WP_027357464.1 or WP_051617730.1 or WP_051618074.1 or WP_051618200.1 or WP_051618202.1 or WP_084327151.1 or WP_084327298.1 | -
FFSD: Beta-fructofuranosidase | H2O + Sucrose 6-phosphate => D-Fructose + D-Glucose 6-phosphate | cytosol | 3.2.1.26 | WP_027355396.1 | -
HEX7: Hexokinase (D-fructose:ATP) | ATP + D-Fructose => ADP + D-Fructose 6-phosphate + H+ | cytosol | 2.7.1.4 | - | -
PGMT: Phosphoglucomutase | D-Glucose 1-phosphate <=> D-Glucose 6-phosphate | cytosol | 5.4.2.5 | WP_027355842.1 or WP_027356751.1 or WP_027356899.1 | -
TRE6PS: Alpha,alpha-trehalose-phosphate synthase (UDP-forming) | D-Glucose 6-phosphate + UDPglucose => H+ + Alpha,alpha'-Trehalose 6-phosphate + UDP | cytosol | 2.4.1.15 | WP_084327109.1 | -
TRE6PP: Trehalose-phosphatase | H2O + Alpha,alpha'-Trehalose 6-phosphate => Phosphate + Trehalose | cytosol | 3.1.3.12 | WP_051618036.1 | -
MTI: Maltose trehalose isomerase | Trehalose <=> Maltose | cytosol | 5.4.99.16 | - | -
AMALT1: Amylomaltase (maltotriose) | Maltose + Maltotriose => D-Glucose + Maltotetraose | cytosol | 2.4.1.25 | - | -
AMALT2: Amylomaltase (maltotetraose) | Maltose + Maltotetraose => D-Glucose + Maltopentaose | cytosol | 2.4.1.25 | - | -
AMALT3: Amylomaltase (maltopentaose) | Maltose + Maltopentaose => D-Glucose + Maltohexaose | cytosol | 2.4.1.25 | - | -
AMALT4: Amylomaltase (maltohexaose) | Maltose + Maltohexaose => D-Glucose + Maltoheptaose | cytosol | 2.4.1.25 | - | -
MOTS4: Maltooligosyltrehalose synthase (maltoheptaose) | Maltoheptaose => Maltopentaosyltrehalose | cytosol | - | WP_027355661.1 | -
MOTH4: Maltooligosyltrehalose trehalohydrolase (maltopentaosyltrehalose) | H2O + Maltopentaosyltrehalose => Maltopentaose + Trehalose | cytosol | - | WP_027355659.1 | -
MLTP1: Maltodextrin phosphorylase (maltopentaose) | Maltopentaose + Phosphate <=> D-Glucose 1-phosphate + Maltotetraose | cytosol | 2.4.1.1 | - | -
MOTS1: Maltooligosyltrehalose synthase (maltotetraose) | Maltotetraose => Maltosyltrehalose | cytosol | - | WP_027355661.1 | -
MOTH1: Maltooligosyltrehalose trehalohydrolase (maltosyltrehalose) | H2O + Maltosyltrehalose => Maltose + Trehalose | cytosol | - | WP_027355659.1 | -
MOTS2: Maltooligosyltrehalose synthase (maltopentaose) | Maltopentaose => Maltotriosyltrehalose | cytosol | - | WP_027355661.1 | -
MOTH2: Maltooligosyltrehalose trehalohydrolase (maltotriosyltrehalose) | H2O + Maltotriosyltrehalose => Maltotriose + Trehalose | cytosol | - | WP_027355659.1 | -
MOTS3: Maltooligosyltrehalose synthase (maltohexaose) | Maltohexaose => Maltotetraosyltrehalose | cytosol | - | WP_027355661.1 | -
MOTH3: Maltooligosyltrehalose trehalohydrolase (maltotetraosyltrehalose) | H2O + Maltotetraosyltrehalose => Maltotetraose + Trehalose | cytosol | - | WP_027355659.1 | -
FORCT: Formyl-CoA Transferase | Formyl-CoA + Oxalate <=> Formate + Oxalyl-CoA | cytosol | 2.8.3.16 | WP_027355521.1 or WP_027355769.1 | -
GLTPD: Galactitol-1-phosphate dehydrogenase | Galactitol 1-phosphate + NAD+ <=> H+ + NADH + D-Tagatose 6-phosphate | cytosol | 1.1.1.251, 1.1.1. | - | -
PFK_2: Phosphofructokinase | ATP + D-Tagatose 6-phosphate => ADP + H+ + D-Tagatose 1,6-biphosphate | cytosol | 2.7.1.56 | WP_027356371.1 | -
TGBPA: Tagatose-bisphosphate aldolase | D-Tagatose 1,6-biphosphate <=> Dihydroxyacetone phosphate + Glyceraldehyde 3-phosphate | cytosol | 4.1.2.40 | - | -
HPYRRx: Hydroxypyruvate reductase (NADH) | H+ + Hydroxypyruvate + NADH => (R)-Glycerate + NAD+ | cytosol | 1.1.1.81 | WP_027357446.1 | -
MMM2: Methylmalonyl-CoA mutase | Succinyl-CoA => (R)-Methylmalonyl-CoA | cytosol | 5.4.99.2 | WP_027356450.1 and WP_027357519.1 | -
MME: Methylmalonyl-CoA epimerase | (R)-Methylmalonyl-CoA <=> (S)-Methylmalonyl-CoA | cytosol | 5.1.99.1 | WP_027356449.1 or WP_034634126.1 | -
MMCD: Methylmalonyl-CoA decarboxylase | H+ + (S)-Methylmalonyl-CoA => CO2 + Propanoyl-CoA | cytosol | 4.1.1.9 | - | -
PACCOAL: Phenylacetate-CoA ligase | ATP + CoA + Phenylacetic acid => AMP + Phenylacetyl-CoA + Diphosphate | cytosol | 6.2.1.30 | WP_027355662.1 or WP_034634765.1 | -
PGLYCP: Phosphoglycolate phosphatase | 2-Phosphoglycolate + H2O => Glycolate + Phosphate | cytosol | 3.1.3.18 | WP_027356699.1 or WP_051617810.1 | -
GLYCTO3: Glycolate oxidase | Glycolate + Menaquinone 8 => Glyoxylate + Menaquinol 8 | cytosol | - | WP_027356659.1 and WP_027357618.1 | -
PMANM: Phosphomannomutase | D-Mannose 1-phosphate <=> D-Mannose 6-phosphate | cytosol | 5.4.2.8 | WP_027355842.1 or WP_027356388.1 or WP_027356432.1 or WP_027356899.1 | -
PPM: Phosphopentomutase | Alpha-D-Ribose 1-phosphate <=> Alpha-D-Ribose 5-phosphate | cytosol | 5.4.2, 5.4.2.2, 5.4.2.7 | WP_027355842.1 or WP_027356017.1 | -
PPM2: Phosphopentomutase 2 (deoxyribose) | 2-Deoxy-D-ribose 1-phosphate <=> 2-Deoxy-D-ribose 5-phosphate | cytosol | 5.4.2.7 | WP_027356017.1 | -
DRPA: Deoxyribose-phosphate aldolase | 2-Deoxy-D-ribose 5-phosphate => Acetaldehyde + Glyceraldehyde 3-phosphate | cytosol | 4.1.2.4 | WP_027355618.1 | -
ACAFDOR: Acetaldehyde:ferredoxin oxidoreductase | Acetaldehyde + H2O + Ferredoxin (oxidized form 4:2) => Acetate + 3 H+ + Ferredoxin (reduced form 4:2) | cytosol | - | WP_027356621.1 | -
SUCR: Sucrose hydrolyzing enzyme | H2O + Sucrose => D-Fructose + D-Glucose | cytosol | 3.2.1.48 | WP_027355396.1 | -
UDPG4E: UDPglucose 4-epimerase | UDPglucose <=> UDPgalactose | cytosol | 5.1.3.2 | WP_027355844.1 or WP_027357457.1 or WP_027357561.1 | -